inositol diphosphates biosynthesis

Organism: Quercus suber
Source: CorkoakCyc enzyme list, placed on PMN pathways by enzyme name (computationally predicted pathway/genome database)

Reaction steps:
1. ATP + D-myo-inositol 1,3,4,5,6-pentakisphosphate => ADP + phytate + H+ (EC 2.7.1.158; RXN-7163)
   enzyme: inositol-1,3,4,5,6-pentakisphosphate 2-kinase, encoded by LOC112002394, LOC111998235, LOC112034521
2. ATP + phytate => ADP + 1D-myoinositol 5-diphosphate 1,2,3,4,6-pentakisphosphate (EC 2.7.4.21; 2.7.1.152-RXN)
   enzyme: inositol hexakisphosphate kinase, encoded by LOC111992363, LOC111992377, LOC112022103, LOC111995248, LOC112029093, LOC112038598, LOC112001485
3. 1D-myoinositol 5-diphosphate 1,2,3,4,6-pentakisphosphate + ATP => 3,5-bisdiphosphoinositol-1D-myo-inositol 2,3,4,6-tetrakisphosphate + ADP (EC 2.7.4.24; RXN-10979)
   no enzyme is linked to this step in the database
4. ATP + phytate => ADP + 1D-myo-inositol 1-diphosphate 2,3,4,5,6-pentakisphosphate (EC 2.7.4.24; RXN-10972)
   enzyme: inositol hexakisphosphate 1-kinase, encoded by LOC111992363, LOC111992377, LOC112022103, LOC112029093
   follows step 1
5. 1D-myo-inositol 1-diphosphate 2,3,4,5,6-pentakisphosphate + ATP => 1D-myo-inositol 1,5-bis(diphosphate) 2,3,4,6-tetrakisphosphate + ADP (EC 2.7.4.21, 2.7.4.24; RXN-10974)
   enzyme: 1-diphosphoinositol pentakisphosphate 5-kinase, encoded by LOC111992363, LOC111992377, LOC112022103, LOC111995248, LOC112029093, LOC112038598, LOC112001485
6. ATP + phytate + H+ => ADP + 1D-myo-inositol 3-diphosphate 1,2,4,5,6-pentakisphosphate (EC 2.7.4; RXN-10971)
   no enzyme is linked to this step in the database
   follows step 1
7. 1D-myo-inositol 3-diphosphate 1,2,4,5,6-pentakisphosphate + ATP => 3,5-bisdiphosphoinositol-1D-myo-inositol 2,3,4,6-tetrakisphosphate + ADP + H+ (EC 2.7.4.24; RXN-10973)
   no enzyme is linked to this step in the database
8. 1D-myoinositol 5-diphosphate 1,2,3,4,6-pentakisphosphate + ATP => 1D-myo-inositol 1,5-bis(diphosphate) 2,3,4,6-tetrakisphosphate + ADP (EC 2.7.4.24; 2.7.4.24-RXN)
   enzyme: 5-diphosphoinositol-pentakisphosphate 1-kinase, encoded by LOC111992363, LOC111992377, LOC112022103, LOC112029093
   follows step 2
9. ATP + D-myo-inositol 1,3,4,5,6-pentakisphosphate => a diphospho-1D-myo-inositol tetrakisphosphate + ADP (EC 2.7.1; RXN-4941)
   no enzyme is linked to this step in the database

Genes (10): LOC112002394, LOC111998235, LOC112034521, LOC111992363, LOC111992377, LOC112022103, LOC111995248, LOC112029093, LOC112038598, LOC112001485

Identifier: PWY-6369
Synonyms: diphosphorylated inositol polyphosphates biosynthesis; inositol pyrophosphates biosynthesis
Pathway class: Cyclitol Biosynthesis
Evidence in the reference record: computational

Summary (from the reference record of this pathway):
In the early 1990s, two groups working independently discovered a novel subgroup of the inositol phosphate signaling family in which diphosphate groups are added to D-myo-inositol 1,3,4,5,6-pentakisphosphate and 1D-myo-inositol 1,2,3,4,5,6-hexakisphosphate [PMID 8440693, 8382679], forming compounds that are now known as "inositol pyrophosphates" or "diphosphoinositol polyphosphates" [PMID 16429326]. These molecules have been reported to be involved in the regulation of vesicle trafficking [PMID 12391334], transcription [PMID 12828642], chemotaxis [PMID 13678580], telomere maintenance [PMID 15561716, 15665079], apoptosis [PMID 15533939, 11337497], and DNA repair [PMID 11851397], and to mediate environmental stress responses [PMID 11956213, 15316027, 15342793, 15936174].

The concentration of the molecules appear to be tightly regulated with an extremely rapid turnover [PMID 19326391]. By inhibiting the enzymes that remove the pyrophosphate groups (encoded by NUDT3, NUDT4, NUDT10 and NUDT11) it was possible to calculate that their cellular pools were normally turning over at least 10 times every 40 min [PMID 8343137].

The pathway that leads to the biosynthesis of inositol pyrophosphates has been illucidated. Two main classes of enzymes are involved in yeast and mammals: 5-kinases (encoded in mammals by IP6K1, IP6K2 and IP6K3, and in yeast by KcsI) [PMID 10574768, 11502751] and 1/3 kinases (encoded in mammals by PPIP5K1 and PPIP5K2 and in yeast by Vip1) [PMID 17412958, 18981179].

All of these enzymes can phosphorylate 1D-myo-inositol 1,2,3,4,5,6-hexakisphosphate, generating either 1D-myoinositol 5-diphosphate 1,2,3,4,6-pentakisphosphate (in the case of IP6K) or a mixture of 1D-myo-inositol 1-diphosphate 2,3,4,5,6-pentakisphosphate and 1D-myo-inositol 3-diphosphate 1,2,4,5,6-pentakisphosphate (in the case of PPIP5K). These compounds, which contain a single pyrophosphate, are also known simply as InsP7. In addition, each enzyme class can continue to phosphorylate the product of the other enzyme class, resulting in a mixture of 1D-myo-inositol 1,5-bis(diphosphate) 2,3,4,6-tetrakisphosphate and 3,5-bisdiphosphoinositol-1D-myo-inositol 2,3,4,6-tetrakisphosphate, also known as InsP8 [PMID 18981179].

Another inositol pyrophosphate that is found in cells is a diphospho-1D-myo-inositol tetrakisphosphate, whose exact stereomeric structure has not been defined yet. This compound is synthesized from D-myo-inositol 1,3,4,5,6-pentakisphosphate by the three IP6K [PMID 10827188], as well as the inositol 1,3,4,6-tetrakisphosphate 5-kinase (IPMK) [PMID 11226235].
